Pathway: Streptomycin biosynthesis - Mycobacterium stomatepiae
KEGG pathway msto00521
Organism: Mycobacterium stomatepiae (Prokaryotes > Bacteria > Actinomycetota > Mycobacterium)
Derived from the reference map by orthology, which does not show that the pathway is active here.
Class: Metabolism > Biosynthesis of other secondary metabolites

dTDP-L-Rha biosynthesis, Glc-1P => dTDP-L-Rha (module M00793, complete in this genome)
1) D-Glucose 1-phosphate => dTDP-glucose. dTTP + D-Glucose 1-phosphate <=> Diphosphate + dTDP-glucose (R02328, EC 2.7.7.24). Catalysed by glucose-1-phosphate thymidylyltransferase: rmlA (MSTO_33530).
2) dTDP-glucose => dTDP-4-oxo-6-deoxy-D-glucose. dTDP-glucose <=> dTDP-4-oxo-6-deoxy-D-glucose + H2O (R06513, EC 4.2.1.46). Catalysed by dTDP-glucose 4,6-dehydratase: rmlB (MSTO_28170).
3) dTDP-4-oxo-6-deoxy-D-glucose <=> dTDP-4-dehydro-beta-L-rhamnose (R06514, EC 5.1.3.13). Catalysed by dTDP-4-dehydrorhamnose 3,5-epimerase: rmlC (MSTO_28180), rfbC (MSTO_50480).
4) dTDP-4-dehydro-beta-L-rhamnose => dTDP-L-rhamnose. dTDP-L-rhamnose + NADP+ <=> dTDP-4-dehydro-beta-L-rhamnose + NADPH + H+ (R02777, EC 1.1.1.133). Catalysed by dTDP-4-dehydrorhamnose reductase: rmlD (MSTO_25850).

Further reactions
D-Glucose 1-phosphate <=> D-Glucose 6-phosphate (R08639, EC 5.4.2.2). Catalysed by phosphoglucomutase: pgmA (MSTO_20740).
D-Glucose 6-phosphate <=> 1D-myo-Inositol 3-phosphate (R07324, EC 5.5.1.4). Catalysed by myo-inositol-1-phosphate synthase: MSTO_09990, MSTO_39030.
1D-myo-Inositol 3-phosphate => myo-Inositol. 1D-myo-Inositol 3-phosphate + H2O <=> myo-Inositol + Orthophosphate (R01187, EC 3.1.3.25). Catalysed by myo-inositol-1(or 4)-monophosphatase: impA (MSTO_11060), suhB (MSTO_15710).
D-Glucose => D-Glucose 6-phosphate. ATP + D-Glucose <=> ADP + D-Glucose 6-phosphate (R00299, EC 2.7.1.2). Catalysed by glucokinase: MSTO_29840.

Modules complete in this genome
dTDP-L-Rha biosynthesis, Glc-1P => dTDP-L-Rha (M00793)
